RNA processing > pre-RNA splicing > spliceosome-associated non-snRNP factor activities > splicing factor (NSR)
Lotus japonicus, MapMan bin assignment (MapMan store resource 543)

Identifier: 16.1.4.7
Parent bin: RNA processing > pre-RNA splicing > spliceosome-associated non-snRNP factor activities

Genes assigned to this bin (4):
lotjagi2g1v0134500, lotjagi1g1v0290400, lotjagi1g1v0368600, lotjagi5g1v0293300
